Organism: Brassica rapa FPsc
Source: Brapa_fpscCyc enzyme list, placed on PMN pathways by enzyme name (computationally predicted pathway/genome database)

Steps:
1. 4-coumarate + coenzyme A + ATP => (E)-4-coumaroyl-CoA + AMP + diphosphate (EC 6.2.1.12)
   enzyme: 4-coumarate--CoA ligase, encoded by Brara.E02089, Brara.G02592, Brara.E02090, Brara.C03824, Brara.E02091, Brara.C03823, Brara.E01620, Brara.I02143
2. (E)-4-coumaroyl-CoA + 2-oxoglutarate + dioxygen => 2,4-dihydroxycinnamoyl-CoA + succinate + CO2 (EC 1.14.11)
   enzyme: 4-coumaroyl 2-hydroxylase, encoded by Brara.E02818, Brara.B00449, Brara.C03439, Brara.A02148, Brara.B00450, Brara.A03305
3. 2,4-dihydroxycinnamoyl-CoA => umbelliferone + coenzyme A (spontaneous)

Genes (14): Brara.E02089, Brara.G02592, Brara.E02090, Brara.C03824, Brara.E02091, Brara.C03823, Brara.E01620, Brara.I02143, Brara.E02818, Brara.B00449, Brara.C03439, Brara.A02148, Brara.B00450, Brara.A03305

This is the pathway umbelliferone biosynthesis

Identifier: PWY-6982
Pathway class: Coumarins Biosynthesis
Linked pathways: 4-coumarate -> phenylpropanoid biosynthesis, initial reactions
Evidence in the reference record: computational

Summary (from the reference record of this pathway):
Umbelliferone is a coumarin found in all higher plants and an important intermediate in the synthesis of more complex derivatives, such as poly-hydroxylated/methoxylated/prenylated coumarins, furanocoumarins and pyranocoumarins. Early tracer experiments performed with Anthoxanthum nitens (vanilla grass) and Melilotus officinalis [PMID 13805037] and with Lavandula angustifolia (lavender) [PMID 13873722] showed that cinnamate is incorporated into coumarin and 7-hydroxycoumarins and that para-hydroxylation was a prerequisite for ortho-hydroxylation. These observations lead to proposing that umbelliferone is formed after the ortho-hydroxylation of 4-coumarate that leads to synthesis of 2,4-dihydroxycinnamate, and that the latter is subsequently transformed into umbelliferone by the spontaneous closure of the lactone ring, which occurs under acidic or neutral conditions (reviewed in ). 4-coumaroyl 2'-hydroxylase, a 2-oxoglutarate-dependent dioxygenase enzyme that catalyzes this hydroxylation, was identified much later from the common rue, Ruta graveolens [PMID 22168819]. The purified enzyme could not accept 4-coumarate, but catalyzed the hydroxylation of the activated form 4-coumaroyl-CoA, producing 2,4-dihydroxycinnamate which undergoes spontaneous lactonization to form umbelliferone. The same enzyme can also hydroxylate 6'-hydroxyferuloyl-CoA, forming 6'-hydroxyferuloyl-CoA that lactonizes spontaneously to form scopoletin [PMID 22168819] (see scopoletin biosynthesis). and
